Organism: Catellatospora chokoriensis. Proteins placed by automatic annotation (unreviewed entries).

Sub-pathway: L-glutamate 5-semialdehyde from L-glutamate
Step 1 of 2: glutamate 5-kinase (EC 2.7.2.11). Genes: proB (Cch02nite_31740, A0A8J3K2X3)
  L-glutamate + ATP = L-glutamyl 5-phosphate + ADP [RHEA:14877]
Step 2 of 2: glutamate-5-semialdehyde dehydrogenase (EC 1.2.1.41). Genes: proA (Cch02nite_31730, A0A8J3JWF2)
  L-glutamate 5-semialdehyde + phosphate + NADP(+) = L-glutamyl 5-phosphate + NADPH + H(+) [RHEA:19541]

Sub-pathway: L-proline from L-glutamate 5-semialdehyde
Step 1 of 1: pyrroline-5-carboxylate reductase (EC 1.5.1.2). Genes: proC (Cch02nite_03930, A0A8J3K1R3)
  L-proline + NAD(+) = (S)-1-pyrroline-5-carboxylate + NADH + 2 H(+) [RHEA:14105]
  L-proline + NADP(+) = (S)-1-pyrroline-5-carboxylate + NADPH + 2 H(+) [RHEA:14109]

Not placed at a step:
Other members. Genes: rocD_2 (Cch02nite_36410, A0A8J3JSD0), rocD_1 (Cch02nite_06020, A0A8J3JUQ1)

Pathway: L-proline biosynthesis (amino-acid biosynthesis) in Catellatospora chokoriensis.
